Pathway: Glycine, serine and threonine metabolism - Nocardiopsis eucommiae
KEGG pathway nec00260
Organism: Nocardiopsis eucommiae (Prokaryotes > Bacteria > Actinomycetota > Nocardiopsis)
Genes are placed on KEGG's reference pathway by orthology. The organism may not use every step.
Class: Metabolism > Amino acid metabolism

[Threonine biosynthesis, aspartate => homoserine => threonine (module M00018, partly present)]
1. L-Aspartate => 4-Phospho-L-aspartate. Reaction R00480. No gene is listed for this step.
2. 4-Phospho-L-aspartate => L-Aspartate 4-semialdehyde. L-Aspartate 4-semialdehyde + Orthophosphate + NADP+ <=> 4-Phospho-L-aspartate + NADPH + H+ (R02291, EC 1.2.1.11). Catalysed by aspartate-semialdehyde dehydrogenase: KGD82_26995.
3. L-Aspartate 4-semialdehyde <=> L-Homoserine. L-Homoserine + NAD+ <=> L-Aspartate 4-semialdehyde + NADH + H+ (R01773, EC 1.1.1.3). Catalysed by homoserine dehydrogenase: KGD82_21605. Alternatively: L-Homoserine + NADP+ <=> L-Aspartate 4-semialdehyde + NADPH + H+ (R01775, EC 1.1.1.3). Catalysed by homoserine dehydrogenase: KGD82_21605.
4. L-Homoserine => O-Phospho-L-homoserine. Reaction R01771. No gene is listed for this step.
5. O-Phospho-L-homoserine => L-Threonine. O-Phospho-L-homoserine + H2O <=> L-Threonine + Orthophosphate (R01466, EC 4.2.3.1). Catalysed by threonine synthase: KGD82_21600.

[Ectoine biosynthesis, aspartate => ectoine (module M00033, partly present)]
1. L-Aspartate => 4-Phospho-L-aspartate. Reaction R00480. No gene is listed for this step.
2. 4-Phospho-L-aspartate => L-Aspartate 4-semialdehyde. Reaction R02291 (KGD82_26995), as in step 2 of module M00018.
3. L-Aspartate 4-semialdehyde => L-2,4-Diaminobutanoate. L-Glutamate + L-Aspartate 4-semialdehyde <=> 2-Oxoglutarate + L-2,4-Diaminobutanoate (R06977, EC 2.6.1.76). Catalysed by diaminobutyrate-2-oxoglutarate transaminase: ectB (KGD82_23350).
4. L-2,4-Diaminobutanoate => N(gamma)-Acetyldiaminobutyrate. L-2,4-Diaminobutanoate + Acetyl-CoA <=> N(gamma)-Acetyldiaminobutyrate + CoA (R06978, EC 2.3.1.178). Catalysed by L-2,4-diaminobutyric acid acetyltransferase: ectA (KGD82_23355).
5. N(gamma)-Acetyldiaminobutyrate => Ectoine. Reaction R06979. No gene is listed for this step.

[Serine biosynthesis, glycerate-3P => serine (module M00020, partly present)]
1. 3-Phospho-D-glycerate <=> 3-Phosphonooxypyruvate. 3-Phospho-D-glycerate + NAD+ <=> 3-Phosphonooxypyruvate + NADH + H+ (R01513, EC 1.1.1.95). Catalysed by D-3-phosphoglycerate dehydrogenase / 2-oxoglutarate reductase: serA (KGD82_22580).
2. 3-Phosphonooxypyruvate <=> O-Phospho-L-serine. Reaction R04173. No gene is listed for this step.
3. O-Phospho-L-serine => L-Serine. O-Phospho-L-serine + H2O <=> L-Serine + Orthophosphate (R00582, EC 3.1.3.3). Catalysed by phosphoserine phosphatase: serB (KGD82_00470).

[Glycine cleavage system (module M00621, partly present)]
1. Glycine + Lipoylprotein <=> [Protein]-S8-aminomethyldihydrolipoyllysine + CO2 (R03425, EC 1.4.4.2). Catalysed by glycine cleavage system P protein (glycine dehydrogenase): gcvP (KGD82_16910).
2. [Protein]-S8-aminomethyldihydrolipoyllysine + Tetrahydrofolate => Dihydrolipoylprotein + 5,10-Methylenetetrahydrofolate + Ammonia. Reaction R04125. No gene is listed for this step.
3. Dihydrolipoylprotein => Lipoylprotein. Dihydrolipoylprotein + NAD+ <=> Lipoylprotein + NADH + H+ (R03815, EC 1.8.1.4). Catalysed by dihydrolipoyl dehydrogenase: lpdA (KGD82_00775), lpdA (KGD82_08775).
4. From the substrate of step 2: Glycine + Tetrahydrofolate => Ammonia + 5,10-Methylenetetrahydrofolate. Glycine + Tetrahydrofolate + NAD+ <=> 5,10-Methylenetetrahydrofolate + Ammonia + CO2 + NADH + H+ (R01221, EC 1.4.1.27). Catalysed by glycine cleavage system P protein (glycine dehydrogenase): gcvP; dihydrolipoyl dehydrogenase: lpdA; glycine cleavage system H protein: gcvH (KGD82_21070).

[Further reactions]
- L-Serine => Pyruvate. L-Serine <=> Pyruvate + Ammonia (R00220, EC 4.3.1.19). Catalysed by threonine dehydratase: KGD82_12395.
- Betaine aldehyde => Betaine. Betaine aldehyde + NAD+ + H2O <=> Betaine + NADH + 2 H+ (R02565, EC 1.2.1.8). Catalysed by betaine-aldehyde dehydrogenase: KGD82_12225.
- Betaine aldehyde => Betaine. Betaine aldehyde + NADP+ + H2O <=> Betaine + NADPH + 2 H+ (R02566, EC 1.2.1.8). Catalysed by betaine-aldehyde dehydrogenase: KGD82_12225.
- L-2,4-Diaminobutanoate => 1,3-Diaminopropane. L-2,4-Diaminobutanoate <=> 1,3-Diaminopropane + CO2 (R07650, EC 4.1.1.86). Catalysed by L-2,4-diaminobutyrate decarboxylase: KGD82_15470.
- Ectoine => 5-Hydroxyectoine. Ectoine + 2-Oxoglutarate + Oxygen <=> 5-Hydroxyectoine + Succinate + CO2 (R08050, EC 1.14.11.55). Catalysed by ectoine hydroxylase: thpD (KGD82_07355).
- Glycine <=> L-2-Amino-3-oxobutanoic acid. Acetyl-CoA + Glycine <=> CoA + L-2-Amino-3-oxobutanoic acid (R00371, EC 2.3.1.29). Catalysed by glycine C-acetyltransferase: KGD82_18385.
- Glycine <=> Glyoxylate. Glycine + 2-Oxoglutarate <=> Glyoxylate + L-Glutamate (R00372, EC 2.6.1.44). Catalysed by alanine-glyoxylate transaminase / serine-glyoxylate transaminase / serine-pyruvate transaminase: KGD82_15030.
- L-Threonine => 2-Oxobutanoate. L-Threonine <=> 2-Oxobutanoate + Ammonia (R00996, EC 4.3.1.19). Catalysed by threonine dehydratase: KGD82_12395.
- L-Threonine => L-2-Amino-3-oxobutanoic acid. L-Threonine + NAD+ <=> L-2-Amino-3-oxobutanoic acid + NADH + H+ (R01465, EC 1.1.1.103). Catalysed by threonine 3-dehydrogenase: tdh (KGD82_18390).
- L-Serine <=> Hydroxypyruvate. L-Serine + Pyruvate <=> Hydroxypyruvate + L-Alanine (R00585, EC 2.6.1.51). Catalysed by alanine-glyoxylate transaminase / serine-glyoxylate transaminase / serine-pyruvate transaminase: KGD82_15030.
- L-Serine <=> Glycine. L-Serine + Glyoxylate <=> Hydroxypyruvate + Glycine (R00588, EC 2.6.1.45). Catalysed by alanine-glyoxylate transaminase / serine-glyoxylate transaminase / serine-pyruvate transaminase: KGD82_15030.
- L-Serine => L-Tryptophan. L-Serine + Indoleglycerol phosphate <=> L-Tryptophan + D-Glyceraldehyde 3-phosphate + H2O (R02722, EC 4.2.1.20). Catalysed by tryptophan synthase alpha chain: KGD82_18215.
- 2-Phospho-D-glycerate <=> 3-Phospho-D-glycerate (R01518, EC 5.4.2.11). Catalysed by 2,3-bisphosphoglycerate-dependent phosphoglycerate mutase: KGD82_01995.
